# Phenylalanine metabolism - Schaalia turicensis
KEGG pathway stuc00360
Organism: Schaalia turicensis (Prokaryotes > Bacteria > Actinomycetota > Schaalia)
The steps and any description are KEGG's general ones. This genome's genes are matched to them by orthology.
Class: Metabolism > Amino acid metabolism

Reactions:
  Phenylpyruvate <=> L-Phenylalanine. L-Phenylalanine + 2-Oxoglutarate <=> Phenylpyruvate + L-Glutamate (R00694, EC 2.6.1.1, 2.6.1.9). Catalysed by aspartate aminotransferase: G5S47_06855; histidinol-phosphate aminotransferase: G5S47_02855.
